Galactose metabolism in Saprospira grandis str. Lewin

Class: Carbohydrate metabolism. Proteins placed by automatic annotation (unreviewed entries).

Member: UDP-glucose 4-epimerase (EC 5.1.3.2). Genes: galE (SGRA_2206, H6L3I7)
  UDP-alpha-D-glucose = UDP-alpha-D-galactose [RHEA:22168]
